Glycolysis in Dietzia natronolimnaea

Class: Carbohydrate degradation. Proteins placed by automatic annotation (unreviewed entries).

Sub-pathway: D-glyceraldehyde 3-phosphate and glycerone phosphate from D-glucose
Step 2 of 4: glucose-6-phosphate isomerase (EC 5.3.1.9). Genes: pgi (CEY15_11540, A0A2A2WNF7)
  alpha-D-glucose 6-phosphate = beta-D-fructose 6-phosphate [RHEA:11816]
Step 3 of 4: 6-phosphofructokinase (EC 2.7.1.11). Genes: pfkA (CEY15_09760, A0A2A2WPF0)
  beta-D-fructose 6-phosphate + ATP = beta-D-fructose 1,6-bisphosphate + ADP + H(+) [RHEA:16109]
Step 4 of 4: fructose-bisphosphate aldolase (EC 4.1.2.13). Genes: CEY15_03830 (A0A2A2WSH6)
  beta-D-fructose 1,6-bisphosphate = D-glyceraldehyde 3-phosphate + dihydroxyacetone phosphate [RHEA:14729]

Sub-pathway: D-glyceraldehyde 3-phosphate from glycerone phosphate
Step 1 of 1: triose-phosphate isomerase (EC 5.3.1.1). Genes: tpiA (CEY15_01075, A0A2A2WU89)
  D-glyceraldehyde 3-phosphate = dihydroxyacetone phosphate [RHEA:18585]

Sub-pathway: pyruvate from D-glyceraldehyde 3-phosphate
Step 2 of 5: phosphoglycerate kinase (EC 2.7.2.3). Genes: pgk (CEY15_01070, A0A2A2WUF1)
  (2R)-3-phosphoglycerate + ATP = (2R)-3-phospho-glyceroyl phosphate + ADP [RHEA:14801]
Step 3 of 5: phosphoglycerate mutase (2,3-diphosphoglycerate-dependent) (EC 5.4.2.11); phosphoglycerate mutase (2,3-diphosphoglycerate-independent) (EC 5.4.2.12). Genes: gpmA (CEY15_04415, A0A2A2WSS7)
  (2R)-2-phosphoglycerate = (2R)-3-phosphoglycerate [RHEA:15901]
Step 4 of 5: phosphopyruvate hydratase (EC 4.2.1.11). Genes: eno (CEY15_16490, A0A2A2WL05)
  (2R)-2-phosphoglycerate = phosphoenolpyruvate + H2O [RHEA:10164]
Step 5 of 5: pyruvate kinase (EC 2.7.1.40). Genes: pyk (CEY15_03085, A0A2A2WTC5)
  pyruvate + ATP = phosphoenolpyruvate + ADP + H(+) [RHEA:18157]

Not placed at a step:
Other members. Genes: CEY15_01955 (A0A2A2WTP6)
